Organism: Aegilops tauschii
Source: MapMan bin assignment (PLAZA 5.0)

Genes assigned to this bin (2):
- AET4Gv20175200
- AET6Gv20395600

MapMan bin: Protein modification > phosphorylation > protein serine/threonine phosphatase superfamily > PPP Fe-Zn-dependent phosphatase families > Shewanella-like phosphatase (SLP)
Identifier: 18.4.25.1.8
Parent bin: Protein modification > phosphorylation > protein serine/threonine phosphatase superfamily > PPP Fe-Zn-dependent phosphatase families
